Sec pathway in Yimella cx-51

Genome GCF_017654605.1 (Actinomycetota); 6 of 9 orthologous groups present.

- SecA, Preprotein translocase subunit SecA (COG0653): J5M86_RS04570 (WP_188060047.1, 909 aa)
- SecE, Preprotein translocase subunit SecE (COG0690): J5M86_RS12020 (WP_188059203.1, 81 aa)
- SecY, Preprotein translocase subunit SecY (COG0201): J5M86_RS11720 (WP_188059257.1, 435 aa)
- Srp, Signal recognition particle GTPase Srp/Ffh (COG0541): J5M86_RS04970 (WP_188060115.1, 539 aa)
- FtsY, Signal recognition particle GTPase FtsY (COG0552): J5M86_RS04940 (WP_188060109.1, 431 aa)
- YidC, Membrane protein insertase Oxa1/YidC/SpoIIIJ (COG0706): J5M86_RS15125 (WP_188061364.1, 347 aa)
Not found in this genome: SecB (COG1952), SecG (COG1314), Oxa1 (COG1422)
